L-alanine degradation via dehydrogenase pathway in Phytohabitans houttuyneae

Class: Amino-acid degradation. Proteins placed by automatic annotation (unreviewed entries).

Sub-pathway: NH(3) and pyruvate from L-alanine
Step 1 of 1: alanine dehydrogenase (EC 1.4.1.1). Genes: Phou_006690 (A0A6V8K2U1)
  L-alanine + NAD(+) + H2O = pyruvate + NH4(+) + NADH + H(+) [RHEA:18405]
